Acetyl-CoA biosynthesis in Desulfuromonas thiophila

Class: Metabolic intermediate biosynthesis. Proteins placed by automatic annotation (unreviewed entries).

Sub-pathway: acetyl-CoA from acetate
Step 1 of 2: acetate kinase (EC 2.7.2.1). Genes: ackA (SAMN05661003_10639, A0A1G7BGP1), ackA (SAMN05661003_10943, A0A1G7CET8)
  acetate + ATP = acetyl phosphate + ADP [RHEA:11352]
